Organism: Rubrobacter xylanophilus DSM 9941, genome GCF_000014185.1 (Actinomycetota); 12 of 16 orthologous groups of one pathway present.

- GltA, Citrate synthase (COG0372; EC 2.3.3.16): RXYL_RS08535 (WP_011564654.1, 445 aa), RXYL_RS12040 (WP_011565342.1, 371 aa), RXYL_RS12740 (WP_011565482.1, 426 aa), RXYL_RS12745 (WP_041328323.1, 375 aa)
  oxaloacetate + acetyl-CoA + H2O = citrate + CoA + H(+)
- AcnA, Aconitase A (COG1048; EC 4.2.1.3): RXYL_RS03080 (WP_011563607.1, 940 aa), RXYL_RS14095 (WP_011565745.1, 660 aa)
  citrate = D-threo-isocitrate
- LeuB, Isocitrate dehydrogenase (COG0473; EC 1.1.1.42): RXYL_RS06015 (WP_011564167.1, 349 aa), RXYL_RS06590 (WP_011564278.1, 336 aa), RXYL_RS10405 (WP_011565032.1, 358 aa), RXYL_RS15630 (WP_011566042.1, 355 aa)
  D-threo-isocitrate + NADP(+) = 2-oxoglutarate + CO2 + NADPH
- SucA, 2-oxoglutarate dehydrogenase complex, dehydrogenase (E1) component (COG0567; EC 1.2.4.2): RXYL_RS12630 (WP_011565461.1, 946 aa)
  N(6)-[(R)-lipoyl]-L-lysyl-[protein] + 2-oxoglutarate + H(+) = N(6)-[(R)-S(8)-succinyldihydrolipoyl]-L-lysyl-[protein] + CO2
- SucD, Succinyl-CoA synthetase, alpha subunit (COG0074; EC 6.2.1.5): RXYL_RS06475 (WP_011564256.1, 292 aa)
  succinate + ATP + CoA = succinyl-CoA + ADP + phosphate
- SucC, Succinyl-CoA synthetase, beta subunit (COG0045; EC 6.2.1.5): RXYL_RS06480 (WP_011564257.1, 383 aa)
  succinate + ATP + CoA = succinyl-CoA + ADP + phosphate
- SdhA, Succinate dehydrogenase, flavoprotein subunit (COG1053; EC 1.3.5.1): RXYL_RS00060 (WP_198004865.1, 590 aa), RXYL_RS01790 (WP_011563349.1, 471 aa), RXYL_RS06880 (WP_011564329.1, 439 aa), RXYL_RS15645 (WP_041329366.1, 497 aa)
  a quinone + succinate = fumarate + a quinol
- SdhB/FrdB, Succinate dehydrogenase, Fe-S protein subunit (COG0479; EC 1.3.5.1): RXYL_RS00065 (WP_011563011.1, 272 aa)
  a quinone + succinate = fumarate + a quinol
- TtdA, Fumarate hydratase class I, N-terminal domain (COG1951; EC 4.2.1.2): RXYL_RS13725 (WP_011565672.1, 280 aa)
  (S)-malate = fumarate + H2O
- FumA, Fumarate hydratase class I, C-terminal domain (COG1838; EC 4.2.1.2): RXYL_RS13730 (WP_011565673.1, 188 aa)
  (S)-malate = fumarate + H2O
- FumC, Fumarase hydratase, class II (COG0114; EC 4.2.1.2): RXYL_RS14315 (WP_011565787.1, 463 aa)
  (S)-malate = fumarate + H2O
- Mdh, Malate dehydrogenase (COG0039; EC 1.1.1.37): RXYL_RS06550 (WP_011564271.1, 325 aa)
  (S)-malate + NAD(+) = oxaloacetate + NADH + H(+)
Not found in this genome: AcnB (COG1049), Icd (COG0538), IcdM (COG2838), AllD (COG2055)

Pathway or system: TCA cycle.
